Organism: Insolitispirillum peregrinum. Proteins placed by automatic annotation (unreviewed entries).

Sub-pathway: protoheme from protoporphyrin-IX
Step 1 of 1: protoporphyrin ferrochelatase (EC 4.98.1.1); coproporphyrin ferrochelatase (EC 4.99.1.9). Genes: hemH (SAMN05421779_102148, A0A1N7JE16)
  heme b + 2 H(+) = protoporphyrin IX + Fe(2+) [RHEA:22584]
  Fe-coproporphyrin III + 2 H(+) = coproporphyrin III + Fe(2+) [RHEA:49572]

Pathway: protoheme biosynthesis (porphyrin-containing compound metabolism) in Insolitispirillum peregrinum.
